One subsystem of EMBL GEMs Curtobacterium pusillum AA3, a genome-scale metabolic model of Curtobacterium pusillum AA3: 11 reactions and 6 genes.
The model file names no subsystems; reactions are grouped by the subsystem or pathway that their identifiers have in BiGG, VMH, KEGG or MetaCyc, so a group may be only a fragment of its pathway.

reaction | equation | compartment | EC | gene rule | PMID
Tetrahydrodipicolinate acetyltransferase | Acetyl-CoA + H2O + 2,3,4,5-Tetrahydrodipicolinate -> CoA + N Acetyl L 2 amino 6 oxopimelate | cytosol | 2.3.1.-, 2.3.1.89 | - | -
Acetyl L L diaminopimelate aminotransferase | L-Glutamate + N Acetyl L 2 amino 6 oxopimelate -> 2-Oxoglutarate + N6 Acetyl LL 2 6 diaminopimelate | cytosol | - | WP_079238844.1 | -
N6 acetyl LL 2 6 diaminoheptanedioate amidohydrolase | H2O + N6 Acetyl LL 2 6 diaminopimelate <-> LL-2,6-Diaminoheptanedioate + Acetate | cytosol | - | WP_099051945.1 | -
Ornithine transaminase | 2-Oxoglutarate + L Ornithine -> L-Glutamate + L-Glutamate 5-semialdehyde | cytosol | 2.6.1.13 | WP_079237722.1 | -
Ornithine transacetylase | N2-Acetyl-L-ornithine + L-Glutamate <-> N-Acetyl-L-glutamate + L Ornithine | cytosol | 2.3.1.35 | - | -
Gamma glutamyltransferase | Reduced glutathione + H2O <-> Cys-Gly + L-Glutamate | extracellular space | 3.4.19, 3.4.19.13 | WP_079237845.1 | -
Imidazolonepropionase | H2O + 4-Imidazolone-5-propanoate -> N-Formimidoyl-L-glutamate | cytosol | 3.5.2, 3.5.2.7 | - | -
Phosphoribosyl AMP cyclohydrolase | H+ + H2O + 1-(5-Phosphoribosyl)-AMP -> 1-(5-Phosphoribosyl)-5-[(5-phosphoribosylamino)methylideneamino]imidazole-4-carboxamide | cytosol | 3.5.4.19 | WP_079236150.1 | -
5 deoxyribos 5 ylhomocysteinase | H2O + S-Ribosyl-L-homocysteine -> L-Homocysteine + D-Ribose | cytosol | 4.4.1.21 | - | -
L methionine S oxide reductase  trdrd | Reduced thioredoxin + L Methionine S oxide -> H2O + L-Methionine + Oxidized thioredoxin | cytosol | 1.8.4.13, 1.8.4.14 | WP_079238536.1 | -
L methionine S oxide reductase  H2O2 | Hydrogen peroxide + L-Methionine -> H2O + L Methionine S oxide | cytosol | - | WP_079238536.1 | -

Genes: WP_099051945.1, WP_079238844.1, WP_079237845.1, WP_079238536.1, WP_079237722.1, WP_079236150.1

Subsystem: Amino acids and related molecules